Organism: Thermotomaculum hydrothermale. Proteins placed by automatic annotation (unreviewed entries).

Sub-pathway: D-glyceraldehyde 3-phosphate and glycerone phosphate from D-glucose
Step 2 of 4: glucose-6-phosphate isomerase (EC 5.3.1.9). Genes: pgi (TTHT_0502, A0A7R6PN05)
  alpha-D-glucose 6-phosphate = beta-D-fructose 6-phosphate [RHEA:11816]
Step 3 of 4: 6-phosphofructokinase (EC 2.7.1.11). Genes: pfkA (TTHT_0690, A0A7R6PTB9)
  beta-D-fructose 6-phosphate + ATP = beta-D-fructose 1,6-bisphosphate + ADP + H(+) [RHEA:16109]

Sub-pathway: D-glyceraldehyde 3-phosphate from glycerone phosphate
Step 1 of 1: triose-phosphate isomerase (EC 5.3.1.1). Genes: tpiA (TTHT_1476, A0A7R6SYP0)
  D-glyceraldehyde 3-phosphate = dihydroxyacetone phosphate [RHEA:18585]

Sub-pathway: pyruvate from D-glyceraldehyde 3-phosphate
Step 2 of 5: phosphoglycerate kinase (EC 2.7.2.3). Genes: pgk (TTHT_1477, A0A7R6SZM7)
  (2R)-3-phosphoglycerate + ATP = (2R)-3-phospho-glyceroyl phosphate + ADP [RHEA:14801]
Step 3 of 5: phosphoglycerate mutase (2,3-diphosphoglycerate-dependent) (EC 5.4.2.11); phosphoglycerate mutase (2,3-diphosphoglycerate-independent) (EC 5.4.2.12). Genes: gpmI (TTHT_1341, A0A7R6PXZ9)
  (2R)-2-phosphoglycerate = (2R)-3-phosphoglycerate [RHEA:15901]
Step 4 of 5: phosphopyruvate hydratase (EC 4.2.1.11). Genes: eno (TTHT_0940, A0A7R6PEZ8)
  (2R)-2-phosphoglycerate = phosphoenolpyruvate + H2O [RHEA:10164]
Step 5 of 5: pyruvate kinase (EC 2.7.1.40). Genes: pyk (TTHT_1004, A0A7R6PQL2)
  pyruvate + ATP = phosphoenolpyruvate + ADP + H(+) [RHEA:18157]

Pathway: glycolysis (carbohydrate degradation) in Thermotomaculum hydrothermale.
